Glycosaminoglycan biosynthesis - heparan sulfate / heparin - Enoplosus armatus (old wife)
KEGG pathway earm00534
Organism: Enoplosus armatus (old wife) (Eukaryotes > Animals > Fishes > other Teleostei)
The steps and any description are KEGG's general ones. This genome's genes are matched to them by orthology.
Only part of this genome's gene assignments is listed here.
Class: Metabolism > Glycan biosynthesis and metabolism

[Glycosaminoglycan biosynthesis, heparan sulfate backbone (module M00059, complete in this genome)]
1. (Gal)2 (GlcA)1 (Xyl)1 (Ser)1 => (Gal)2 (GlcA)1 (GlcNAc)1 (Xyl)1 (Ser)1. UDP-N-acetyl-D-glucosamine + G00157 <=> UDP + G00162 (R05930, EC 2.4.1.223). Catalysed by alpha-1,4-N-acetylglucosaminyltransferase EXTL2: extl2 (139296041).
2. (Gal)2 (GlcA)1 (GlcNAc)1 (Xyl)1 (Ser)1 => (Gal)2 (GlcA)2 (GlcNAc)1 (Xyl)1 (Ser)1. UDP-D-glucuronate + G00162 <=> UDP + G00163 (R05935, EC 2.4.1.225). Catalysed by glucuronyl/N-acetylglucosaminyl transferase EXT1: 139289896, ext1b (139298649), ext1c (139298667), 139301840; glucuronyl/N-acetylglucosaminyl transferase EXT2: ext2 (139284268).
3. (Gal)2 (GlcA)2 (GlcNAc)1 (Xyl)1 (Ser)1 => (Gal)2 (GlcA)2 (GlcNAc)2 (Xyl)1 (Ser)1. Reaction R05936.

[Glycosaminoglycan biosynthesis, linkage tetrasaccharide (module M00057, partly present)]
1. [Protein]-L-serine => (Xyl)1 (Ser)1. Reaction R05925.
2. (Xyl)1 (Ser)1 => (Gal)1 (Xyl)1 (Ser)1. UDP-D-galactose + G00154 <=> UDP + G00155 (R05926, EC 2.4.1.133). Catalysed by xylosylprotein 4-beta-galactosyltransferase: b4galt7 (139291552).
3. (Gal)1 (Xyl)1 (Ser)1 => (Gal)2 (Xyl)1 (Ser)1. UDP-D-galactose + G00155 <=> UDP + G00156 (R05927, EC 2.4.1.134). Catalysed by galactosylxylosylprotein 3-beta-galactosyltransferase: b3galt6 (139283445).
4. (Gal)2 (Xyl)1 (Ser)1 => (Gal)2 (GlcA)1 (Xyl)1 (Ser)1. Reaction R05928.

[Further reactions]
G00164 + UDP-D-glucuronate <=> G00165 + UDP (R10138, EC 2.4.1.225). Catalysed by glucuronyl/N-acetylglucosaminyl transferase EXT1: 139289896, ext1b, ext1c, 139301840; glucuronyl/N-acetylglucosaminyl transferase EXT2: ext2.
G00165 + UDP-N-acetyl-D-glucosamine <=> G13062 + UDP (R10139, EC 2.4.1.224). Catalysed by glucuronyl/N-acetylglucosaminyl transferase EXT1: 139289896, ext1b, ext1c, 139301840; glucuronyl/N-acetylglucosaminyl transferase EXT2: ext2.

[Other genes on the map]
glceb (139288609): heparosan-N-sulfate-glucuronate 5-epimerase [K01793; EC 5.1.3.17]
ndst1b (139291153): heparan sulfate N-deacetylase/N-sulfotransferase NDST1 [K02576; EC 3.5.1.-, 2.8.2.8]
ndst2a (139294108): heparan sulfate N-deacetylase/N-sulfotransferase NDST2 [K02577; EC 3.5.1.-, 2.8.2.8]
ndst3 (139295229): heparan sulfate N-deacetylase/N-sulfotransferase NDST4 [K02579; EC 3.5.1.-, 2.8.2.8]
hs3st2 (139300068): [heparan sulfate]-glucosamine 3-sulfotransferase 2 [K07808; EC 2.8.2.29]
139303060: [heparan sulfate]-glucosamine 3-sulfotransferase 2 [K07808; EC 2.8.2.29]
hs3st3b1a (139300128): [heparan sulfate]-glucosamine 3-sulfotransferase 3 [K07809; EC 2.8.2.30]
hs3st3l (139303142): [heparan sulfate]-glucosamine 3-sulfotransferase 3 [K07809; EC 2.8.2.30]
hs3st3b1b (139303196): [heparan sulfate]-glucosamine 3-sulfotransferase 3 [K07809; EC 2.8.2.30]
139303213: [heparan sulfate]-glucosamine 3-sulfotransferase 3 [K07809; EC 2.8.2.30]
hs6st2 (139291338): heparan sulfate 6-O-sulfotransferase HS6ST2 [K08102; EC 2.8.2.-]
hs6st3b (139292532): heparan sulfate 6-O-sulfotransferase HS6ST3 [K08103; EC 2.8.2.-]
139306784: heparan sulfate 6-O-sulfotransferase HS6ST3 [K08103; EC 2.8.2.-]

[Modules complete in this genome]
Glycosaminoglycan biosynthesis, heparan sulfate backbone (M00059)
